One subsystem of Gut microbiome atlas model msp_0566, a genome-scale metabolic model of unclassified Clostridiales 5 (metagenomic species pangenome msp_0566): 18 reactions.
The model file names no subsystems; reactions are grouped by the subsystem or pathway that their identifiers have in BiGG, VMH, KEGG or MetaCyc, so a group may be only a fragment of its pathway.

1. L-Serine hydro-lyase (adding indoleglycerol-phosphate), EC 4.2.1.20
   L-Serine + indol -> H2O + L-Tryptophan  (cytosol)

2. L-Arogenate hydro-lyase (decarboxylating), EC 4.2.1.51, 4.2.1.91
   H+ + Pretyrosine -> H2O + CO2 + L-Phenylalanine  (cytosol)

3. Phosphoenolpyruvate:D-erythrose-4-phosphate, EC 2.5.1.54, 4.1.2.15
   H2O + Phosphoenolpyruvate + D-Erythrose4-phosphate -> Phosphate + H+ + DAHP  (cytosol)

4. 2-Dehydro-3-deoxy-D-arabino-heptonate 7-phosphate phosphate-lyase, EC 4.2.3.4, 4.6.1.3
   DAHP -> Phosphate + H+ + 5-Dehydroquinate  (cytosol)

5. 3-Dehydroquinate hydro-lyase, EC 4.2.1.10
   5-Dehydroquinate -> H2O + 3-Dehydroshikimate  (cytosol)

6. Shikimate:NADP+ 5-oxidoreductase, EC 1.1.1.25, 1.1.1.282
   NADP + Shikimate <-> NADPH + H+ + 3-Dehydroshikimate  (cytosol)

7. (1S,2R)-1-C-(indol-3-yl)glycerol 3-phosphate, EC 4.1.2.8, 4.2.1.20
   Glyceraldehyde3-phosphate + indol -> Indoleglycerol phosphate  (cytosol)

8. ATP:shikimate 3-phosphotransferase, EC 2.7.1.71
   ATP + Shikimate -> ADP + 3-phosphoshikimate  (cytosol)

9. Phosphoenolpyruvate:3-phosphoshikimate, EC 2.5.1.19
   Phosphoenolpyruvate + 3-phosphoshikimate <-> Phosphate + H+ + 5-O--1-Carboxyvinyl-3-phosphoshikimate  (cytosol)

10. 5-O-(1-Carboxyvinyl)-3-phosphoshikimate phosphate-lyase, EC 4.2.3.5
   5-O--1-Carboxyvinyl-3-phosphoshikimate -> Phosphate + H+ + Chorismate  (cytosol)

11. Chorismate pyruvate-lyase (amino-accepting), EC 4.1.3.27
   NH3 + Chorismate -> H2O + Pyruvate + H+ + Anthranilate  (cytosol)

12. N-(5-Phospho-D-ribosyl)anthranilate:pyrophosphate, EC 2.4.2.18
   Anthranilate + PRPP -> PPi + N-5-phosphoribosyl-anthranilate  (cytosol)

13. N-(5-Phospho-beta-D-ribosyl)anthranilate ketol-isomerase, EC 5.3.1.24
   N-5-phosphoribosyl-anthranilate <-> 1-(2-carboxyphenylamino)-1-deoxyribulose 5-phosphate  (cytosol)

14. 1-(2-Carboxyphenylamino)-1-deoxy-D-ribulose-5-phosphate, EC 4.1.1.48
   H+ + 1-(2-carboxyphenylamino)-1-deoxyribulose 5-phosphate -> H2O + CO2 + Indoleglycerol phosphate  (cytosol)

15. Chorismate pyruvate-lyase (amino-accepting), EC 4.1.3.27
   L-Glutamine + Chorismate -> Pyruvate + L-Glutamate + H+ + Anthranilate  (cytosol)

16. Chorismate pyruvatemutase, EC 5.4.99.5
   Chorismate -> Prephenate  (cytosol)

17. Prephenate hydro-lyase (decarboxylating), EC 4.2.1.51, 4.2.1.91
   H+ + Prephenate -> H2O + CO2 + Phenylpyruvate  (cytosol)

18. Prephenate:NAD+ oxidoreductase(decarboxylating), EC 1.3.1.12, 1.3.1.43, 1.3.1.52
   NAD + Prephenate -> NADH + CO2 + p-hydroxyphenylpyruvate  (cytosol)

Subsystem: Phenylalanine, tyrosine and tryptophan biosynthesis